A KEGG organism pathway
Organism: Herbaspirillum huttiense (Prokaryotes > Bacteria > Betaproteobacteria > Herbaspirillum)
The steps and any description are KEGG's general ones. This genome's genes are matched to them by orthology.
Only part of this genome's gene assignments is listed here.

[Reactions]
  UDP-N-acetyl-alpha-D-glucosamine => UDP-N-acetyl-3-(1-carboxyvinyl)-D-glucosamine. Phosphoenolpyruvate + UDP-N-acetyl-alpha-D-glucosamine <=> UDP-N-acetyl-3-(1-carboxyvinyl)-D-glucosamine + Orthophosphate (R00660, EC 2.5.1.7). Catalysed by UDP-N-acetylglucosamine 1-carboxyvinyltransferase: murA (E2K99_21225), E2K99_23705.
  UDP-N-acetyl-3-(1-carboxyvinyl)-D-glucosamine => UDP-N-acetylmuramate. UDP-N-acetylmuramate + NAD+ <=> UDP-N-acetyl-3-(1-carboxyvinyl)-D-glucosamine + NADH + H+ (R03191, EC 1.3.1.98). Catalysed by UDP-N-acetylmuramate dehydrogenase: murB (E2K99_07185).
  UDP-N-acetylmuramate => UDP-N-acetylmuramoyl-L-alanine. ATP + UDP-N-acetylmuramate + L-Alanine <=> ADP + Orthophosphate + UDP-N-acetylmuramoyl-L-alanine (R03193, EC 6.3.2.8). Catalysed by UDP-N-acetylmuramate--alanine ligase: E2K99_01785.
  UDP-N-acetylmuramoyl-L-alanine => UDP-N-acetylmuramoyl-L-alanyl-D-glutamate. ATP + UDP-N-acetylmuramoyl-L-alanine + D-Glutamate <=> ADP + Orthophosphate + UDP-N-acetylmuramoyl-L-alanyl-D-glutamate (R02783, EC 6.3.2.9). Catalysed by UDP-N-acetylmuramoylalanine--D-glutamate ligase: murD (E2K99_01770).
  UDP-N-acetylmuramoyl-L-alanyl-gamma-D-glutamyl-L-lysine + D-Alanyl-D-alanine => UDPMurNAc(oyl-L-Ala-D-gamma-Glu-L-Lys-D-Ala-D-Ala). ATP + UDP-N-acetylmuramoyl-L-alanyl-gamma-D-glutamyl-L-lysine + D-Alanyl-D-alanine <=> ADP + Orthophosphate + UDPMurNAc(oyl-L-Ala-D-gamma-Glu-L-Lys-D-Ala-D-Ala) (R04573, EC 6.3.2.10). Catalysed by UDP-N-acetylmuramoyl-tripeptide--D-alanyl-D-alanine ligase: murF (E2K99_01760).
  UDPMurNAc(oyl-L-Ala-D-gamma-Glu-L-Lys-D-Ala-D-Ala) + di-trans,poly-cis-Undecaprenyl phosphate => MurAc(oyl-L-Ala-D-gamma-Glu-L-Lys-D-Ala-D-Ala)-diphospho-undecaprenol. UDPMurNAc(oyl-L-Ala-D-gamma-Glu-L-Lys-D-Ala-D-Ala) + di-trans,poly-cis-Undecaprenyl phosphate <=> UMP + MurAc(oyl-L-Ala-D-gamma-Glu-L-Lys-D-Ala-D-Ala)-diphospho-undecaprenol (R05629, EC 2.7.8.13). Catalysed by phospho-N-acetylmuramoyl-pentapeptide-transferase: E2K99_01765.
  MurAc(oyl-L-Ala-D-gamma-Glu-L-Lys-D-Ala-D-Ala)-diphospho-undecaprenol => Undecaprenyl-diphospho-N-acetylmuramoyl-(N-acetylglucosamine)-L-alanyl-gamma-D-glutamyl-L-lysyl-D-alanyl-D-alanine. MurAc(oyl-L-Ala-D-gamma-Glu-L-Lys-D-Ala-D-Ala)-diphospho-undecaprenol + UDP-N-acetyl-alpha-D-glucosamine <=> Undecaprenyl-diphospho-N-acetylmuramoyl-(N-acetylglucosamine)-L-alanyl-gamma-D-glutamyl-L-lysyl-D-alanyl-D-alanine + UDP (R05662, EC 2.4.1.227). Catalysed by UDP-N-acetylglucosamine--N-acetylmuramyl-(pentapeptide) pyrophosphoryl-undecaprenol N-acetylglucosamine transferase: murG (E2K99_01780).
  UDP-N-acetylmuramoyl-L-alanyl-D-glutamate => UDP-N-acetylmuramoyl-L-alanyl-gamma-D-glutamyl-meso-2,6-diaminopimelate. ATP + UDP-N-acetylmuramoyl-L-alanyl-D-glutamate + meso-2,6-Diaminoheptanedioate <=> ADP + Orthophosphate + UDP-N-acetylmuramoyl-L-alanyl-gamma-D-glutamyl-meso-2,6-diaminopimelate (R02788, EC 6.3.2.13). Catalysed by UDP-N-acetylmuramoyl-L-alanyl-D-glutamate--2,6-diaminopimelate ligase: E2K99_01755.
  UDP-N-acetylmuramoyl-L-alanyl-gamma-D-glutamyl-meso-2,6-diaminopimelate + D-Alanyl-D-alanine => UDP-N-acetylmuramoyl-L-alanyl-D-glutamyl-6-carboxy-L-lysyl-D-alanyl-D-alanine. ATP + UDP-N-acetylmuramoyl-L-alanyl-gamma-D-glutamyl-meso-2,6-diaminopimelate + D-Alanyl-D-alanine <=> ADP + Orthophosphate + UDP-N-acetylmuramoyl-L-alanyl-D-glutamyl-6-carboxy-L-lysyl-D-alanyl-D-alanine (R04617, EC 6.3.2.10). Catalysed by UDP-N-acetylmuramoyl-tripeptide--D-alanyl-D-alanine ligase: murF.
  UDP-N-acetylmuramoyl-L-alanyl-D-glutamyl-6-carboxy-L-lysyl-D-alanyl-D-alanine + di-trans,poly-cis-Undecaprenyl phosphate => Undecaprenyl-diphospho-N-acetylmuramoyl-L-alanyl-D-glutamyl-meso-2,6-diaminopimeloyl-D-alanyl-D-alanine. UDP-N-acetylmuramoyl-L-alanyl-D-glutamyl-6-carboxy-L-lysyl-D-alanyl-D-alanine + di-trans,poly-cis-Undecaprenyl phosphate <=> UMP + Undecaprenyl-diphospho-N-acetylmuramoyl-L-alanyl-D-glutamyl-meso-2,6-diaminopimeloyl-D-alanyl-D-alanine (R05630, EC 2.7.8.13). Catalysed by phospho-N-acetylmuramoyl-pentapeptide-transferase: E2K99_01765.
  Undecaprenyl-diphospho-N-acetylmuramoyl-L-alanyl-D-glutamyl-meso-2,6-diaminopimeloyl-D-alanyl-D-alanine => Undecaprenyl-diphospho-N-acetylmuramoyl-(N-acetylglucosamine)-L-alanyl-D-glutamyl-meso-2,6-diaminopimeloyl-D-alanyl-D-alanine. Undecaprenyl-diphospho-N-acetylmuramoyl-L-alanyl-D-glutamyl-meso-2,6-diaminopimeloyl-D-alanyl-D-alanine + UDP-N-acetyl-alpha-D-glucosamine <=> Undecaprenyl-diphospho-N-acetylmuramoyl-(N-acetylglucosamine)-L-alanyl-D-glutamyl-meso-2,6-diaminopimeloyl-D-alanyl-D-alanine + UDP (R05032, EC 2.4.1.227). Catalysed by UDP-N-acetylglucosamine--N-acetylmuramyl-(pentapeptide) pyrophosphoryl-undecaprenol N-acetylglucosamine transferase: murG.
  UDP-N-acetyl-3-(1-carboxyvinyl)-D-glucosamine => UDP-N-acetylmuramate. UDP-N-acetylmuramate + NADP+ <=> UDP-N-acetyl-3-(1-carboxyvinyl)-D-glucosamine + NADPH + H+ (R03192, EC 1.3.1.98). Catalysed by UDP-N-acetylmuramate dehydrogenase: murB.
  D-Alanine <=> D-Alanyl-D-alanine. ATP + 2 D-Alanine <=> ADP + Orthophosphate + D-Alanyl-D-alanine (R01150, EC 6.3.2.4). Catalysed by D-alanine-D-alanine ligase: E2K99_01790.
  trans,trans-Farnesyl diphosphate => di-trans,poly-cis-Undecaprenyl diphosphate. trans,trans-Farnesyl diphosphate + 8 Isopentenyl diphosphate <=> di-trans,poly-cis-Undecaprenyl diphosphate + 8 Diphosphate (R06447, EC 2.5.1.31). Catalysed by undecaprenyl diphosphate synthase: uppS (E2K99_11390).
  di-trans,poly-cis-Undecaprenyl diphosphate => di-trans,poly-cis-Undecaprenyl phosphate. di-trans,poly-cis-Undecaprenyl diphosphate + H2O <=> di-trans,poly-cis-Undecaprenyl phosphate + Orthophosphate (R05627, EC 3.6.1.27). Catalysed by undecaprenyl-diphosphatase: E2K99_02870, E2K99_02875.

[Other genes on the map]
  E2K99_01750: penicillin-binding protein 2 [K03587; EC 3.4.16.4]
  ftsW (E2K99_01775): putative lipid II flippase FtsW [K03588; EC 2.4.99.28]
  mtgA (E2K99_02285): monofunctional biosynthetic peptidoglycan transglycosylase [K03814; EC 2.4.99.28]
  E2K99_06960: penicillin-binding protein 1A [K05366; EC 2.4.99.28, 3.4.16.4]
  E2K99_21640: penicillin-binding protein 1A [K05366; EC 2.4.99.28, 3.4.16.4]
  pbpC (E2K99_15100): penicillin-binding protein 1C [K05367; EC 2.4.99.28]
  mrdA (E2K99_24580): penicillin-binding protein 2 [K05515; EC 3.4.16.4]
  rodA (E2K99_24585): rod shape-determining protein RodA [K05837; EC 2.4.99.28]
  E2K99_22225: D-alanyl-D-alanine carboxypeptidase [K07258; EC 3.4.16.4]
  dacB (E2K99_17480): D-alanyl-D-alanine carboxypeptidase\/D-alanyl-D-alanine-endopeptidase [K07259; EC 3.4.16.4, 3.4.21.-]

The pathway described above: Peptidoglycan biosynthesis - Herbaspirillum huttiense
KEGG pathway hhf00550
Class: Metabolism > Glycan biosynthesis and metabolism
